MapMan bin: RNA biosynthesis > RNA polymerase II-dependent transcription > transcription co-activation > MEDIATOR complex > other components > component MED26
Species: Lolium perenne
Database: MapMan bin assignment (PLAZA 5.0)
Identifier: 15.3.4.4.5.2
Parent bin: RNA biosynthesis > RNA polymerase II-dependent transcription > transcription co-activation > MEDIATOR complex > other components

Genes assigned to this bin (2):
- V3.Lp_chr4_0G18584
- V3.Lp_chr1_0G12524
